Pathway: Novobiocin biosynthesis - Aliarcobacter lanthieri
KEGG pathway alan00401
Organism: Aliarcobacter lanthieri (Prokaryotes > Bacteria > Campylobacterota > Aliarcobacter)
Projected from a reference pathway through KEGG orthologs, so not all of it need apply to this organism.
Class: Metabolism > Biosynthesis of other secondary metabolites

## Reactions
L-Tyrosine <=> 3-(4-Hydroxyphenyl)pyruvate. L-Tyrosine + 2-Oxoglutarate <=> 3-(4-Hydroxyphenyl)pyruvate + L-Glutamate (R00734, EC 2.6.1.1, 2.6.1.9). Catalysed by aspartate aminotransferase: aspB (ALANTH_0875); histidinol-phosphate aminotransferase: hisC (ALANTH_2072).
Prephenate => 3-(4-Hydroxyphenyl)pyruvate. Prephenate + NAD+ <=> 3-(4-Hydroxyphenyl)pyruvate + CO2 + NADH + H+ (R01728, EC 1.3.1.12). Catalysed by prephenate dehydrogenase: tyrA (ALANTH_1309).
